Protein modification > phosphorylation > protein kinase (WEE)
Coffea canephora, MapMan bin assignment (PLAZA 5.0)

Identifier: 18.4.19
Parent bin: Protein modification > phosphorylation

Genes assigned to this bin (1):
- Cc01_g20560
